# Fatty acid biosynthesis - Methanosphaera stadtmanae
KEGG pathway mst00061
Organism: Methanosphaera stadtmanae (Prokaryotes > Archaea > Methanobacteriota > Methanosphaera)
Genes are placed on KEGG's reference pathway by orthology. The organism may not use every step.
Class: Metabolism > Lipid metabolism

Reactions:
* Hexadecanoic acid => Palmitoyl-CoA. ATP + Hexadecanoic acid + CoA <=> AMP + Palmitoyl-CoA + Diphosphate (R01280, EC 6.2.1.3). Catalysed by long-chain-fatty-acid---CoA ligase: Msp_0447.
* Long-chain fatty acid => Long-chain acyl-CoA. ATP + Long-chain fatty acid + CoA <=> AMP + Diphosphate + Long-chain acyl-CoA (R00390, EC 6.2.1.3). Catalysed by long-chain-fatty-acid---CoA ligase: Msp_0447.

Modules complete in this genome:
* beta-Oxidation, acyl-CoA synthesis (M00086)
